# Cobalamin transport and metabolism - Bremia lactucae (lettuce downy mildew)
KEGG pathway blac04980
Organism: Bremia lactucae (lettuce downy mildew) (Eukaryotes > Protists > Stramenopiles > Oomycetes)
Genes are placed on KEGG's reference pathway by orthology. The organism may not use every step.
Only part of this genome's gene assignments is listed here.
Class: Organismal Systems > Digestive system

Genes:
* CCR75_005262 (94349015): LMBR1 domain-containing protein 1 [K14617]
